Target: Gpr183
Organism: Rattus norvegicus (translated from human by orthology)
Identifier: D4A7K7
Protein name: G protein-coupled receptor 183

Regulation collected from pathway and interaction resources:
- A0A0G2JSI8 regulates transcription of Gpr183 [HTRIdb; PMID 20610535]
- Foxp3 regulates transcription of Gpr183 [HTRIdb; PMID 20554955]
- Binding partners, no direction known: Mta1 [HPRD, SPIKE; PMID 16169070]